Target: Galnt15
Organism: Rattus norvegicus (translated from human by orthology)
Identifier: D4A3A9

Regulation collected from pathway and interaction resources:
A0A0G2JSI8 regulates transcription of Galnt15 [HTRIdb; PMID 20610535]